Plac1
Organism: Mus musculus (translated from human by orthology)
Evidence: text mining, prediction, high-throughput screens or automatic expansion of pathway diagrams; not curated as such by hand
Identifier: Q9JI83
Protein name: Placenta-specific protein 1

Text-mined or predicted regulation:
Ncoa1 (Nuclear receptor coactivator 1) induces transcription of Plac1 [ExTRI; PMID 24304549]
Ncoa2 (Nuclear receptor coactivator 2) induces transcription of Plac1 [ExTRI; PMID 24304549]
Nr1h3 (Oxysterols receptor LXR-alpha) induces transcription of Plac1 [ExTRI; PMID 21937108]
Tp53 (Cellular tumor antigen p53) induces transcription of Plac1 [ExTRI; PMID 23999628]
Transcription factors without a cited paper, each regulates transcription of Plac1: Ctcf, E2f1, Fos, Foxa1, Gata2, Gata3, Stat1, Tal1, Tfap2c [PAZAR, DoRothEA confidence D]; Twist1 [ReMap, DoRothEA confidence D]